One subsystem of EMBL GEMs Sphingobium baderi DE 13, a genome-scale metabolic model of Sphingobium baderi DE 13: 179 reactions and 20 genes (part 2 of 2).
The model file names no subsystems; reactions are grouped by the subsystem or pathway that their identifiers have in BiGG, VMH, KEGG or MetaCyc, so a group may be only a fragment of its pathway.

reaction | equation | compartment | EC | gene rule | PMID
Cardiolipin hydrolase (periplasm, n-C12:0) | Cardiolipin (tetradodecanoyl, n-C12:0) + H2O => H+ + 1,2-didodecanoyl-sn-glycerol 3-phosphate + Phosphatidylglycerol (didodecanoyl, n-C12:0) | periplasm | - | - | -
Phospholipase A1 (phosphatidate, n-C12:0) (periplasm) | H2O + 1,2-didodecanoyl-sn-glycerol 3-phosphate => 2-dodecanoyl-sn-glycerol 3-phosphate + Dodecanoate (n-C12:0) | periplasm | 3.1.1.32 | WP_030090399.1 or WP_082635226.1 or WP_082635318.1 | -
Phospholipase A2 (phosphatidate, n-C12:0) (periplasm) | H2O + 1,2-didodecanoyl-sn-glycerol 3-phosphate => 1-dodecanoyl-sn-glycerol 3-phosphate + Dodecanoate (n-C12:0) + H+ | periplasm | 3.1.1.4 | WP_030090399.1 or WP_082635226.1 or WP_082635318.1 | -
Lysophospholipase L1 (2-acylglycerophosphotidate, n-C12:0) (periplasm) | 1-dodecanoyl-sn-glycerol 3-phosphate + H2O => Dodecanoate (n-C12:0) + Glycerol 3-phosphate + H+ | periplasm | 3.1.1.5 | WP_062062822.1 | -
Phospholipase A1 (phosphatidylglycerol, n-C12:0) (periplasm) | H2O + Phosphatidylglycerol (didodecanoyl, n-C12:0) => 2-Acyl-sn-glycero-3-phosphoglycerol (n-C12:0) + Dodecanoate (n-C12:0) + H+ | periplasm | - | WP_030090399.1 or WP_082635226.1 or WP_082635318.1 | -
Phospholipase A2 (phosphatidylglycerol, n-C12:0) (periplasm) | H2O + Phosphatidylglycerol (didodecanoyl, n-C12:0) => 1-Acyl-sn-glycero-3-phosphoglycerol (n-C12:0) + Dodecanoate (n-C12:0) + H+ | periplasm | - | WP_030090399.1 or WP_082635226.1 or WP_082635318.1 | -
Lysophospholipase L1 (2-acylglycerophosphoglycerol, n-C12:0) (periplasm) | 1-Acyl-sn-glycero-3-phosphoglycerol (n-C12:0) + H2O => Dodecanoate (n-C12:0) + Glycerophosphoglycerol + H+ | periplasm | - | WP_062062822.1 | -
Cardiolipin synthase (periplasmic, n-C14:0) | 2 Phosphatidylglycerol (ditetradecanoyl, n-C14:0) <=> Cardiolipin (tetratetradecanoyl, n-C14:0) + Glycerol | periplasm | - | WP_051743722.1 or WP_062061555.1 or WP_062067891.1 | -
Cardiolipin hydrolase (periplasm, n-C14:0) | Cardiolipin (tetratetradecanoyl, n-C14:0) + H2O => H+ + 1,2-ditetradecanoyl-sn-glycerol 3-phosphate + Phosphatidylglycerol (ditetradecanoyl, n-C14:0) | periplasm | - | - | -
Phospholipase A1 (phosphatidate, n-C14:0) (periplasm) | H2O + 1,2-ditetradecanoyl-sn-glycerol 3-phosphate => 2-tetradecanoyl-sn-glycerol 3-phosphate + Tetradecanoate (n-C14:0) | periplasm | 3.1.1.32 | WP_030090399.1 or WP_082635226.1 or WP_082635318.1 | -
Phospholipase A2 (phosphatidate, n-C14:0) (periplasm) | H2O + 1,2-ditetradecanoyl-sn-glycerol 3-phosphate => 1-tetradecanoyl-sn-glycerol 3-phosphate + H+ + Tetradecanoate (n-C14:0) | periplasm | 3.1.1.4 | WP_030090399.1 or WP_082635226.1 or WP_082635318.1 | -
Lysophospholipase L1 (2-acylglycerophosphotidate, n-C14:0) (periplasm) | 1-tetradecanoyl-sn-glycerol 3-phosphate + H2O => Glycerol 3-phosphate + H+ + Tetradecanoate (n-C14:0) | periplasm | 3.1.1.5 | WP_062062822.1 | -
Phospholipase A1 (phosphatidylglycerol, n-C14:0) (periplasm) | H2O + Phosphatidylglycerol (ditetradecanoyl, n-C14:0) => 2-Acyl-sn-glycero-3-phosphoglycerol (n-C14:0) + H+ + Tetradecanoate (n-C14:0) | periplasm | - | WP_030090399.1 or WP_082635226.1 or WP_082635318.1 | -
Phospholipase A2 (phosphatidylglycerol, n-C14:0) (periplasm) | H2O + Phosphatidylglycerol (ditetradecanoyl, n-C14:0) => 1-Acyl-sn-glycero-3-phosphoglycerol (n-C14:0) + H+ + Tetradecanoate (n-C14:0) | periplasm | - | WP_030090399.1 or WP_082635226.1 or WP_082635318.1 | -
Lysophospholipase L1 (2-acylglycerophosphoglycerol, n-C14:0) (periplasm) | 1-Acyl-sn-glycero-3-phosphoglycerol (n-C14:0) + H2O => Glycerophosphoglycerol + H+ + Tetradecanoate (n-C14:0) | periplasm | - | WP_062062822.1 | -
Cardiolipin synthase (periplasmic, n-C14:1) | 2 Phosphatidylglycerol (ditetradec-7-enoyl, n-C14:1) <=> Cardiolipin (tetratetradec-7-enoyl, n-C14:1) + Glycerol | periplasm | - | WP_051743722.1 or WP_062061555.1 or WP_062067891.1 | -
Cardiolipin hydrolase (periplasm, n-C14:1) | Cardiolipin (tetratetradec-7-enoyl, n-C14:1) + H2O => H+ + 1,2-ditetradec-7-enoyl-sn-glycerol 3-phosphate + Phosphatidylglycerol (ditetradec-7-enoyl, n-C14:1) | periplasm | - | - | -
Phospholipase A1 (phosphatidate, n-C14:1) (periplasm) | H2O + 1,2-ditetradec-7-enoyl-sn-glycerol 3-phosphate => 2-tetradec-7-enoyl-sn-glycerol 3-phosphate + Tetradecenoate (n-C14:1) | periplasm | 3.1.1.32 | WP_030090399.1 or WP_082635226.1 or WP_082635318.1 | -
Phospholipase A2 (phosphatidate, n-C14:1) (periplasm) | H2O + 1,2-ditetradec-7-enoyl-sn-glycerol 3-phosphate => 1-tetradec-7-enoyl-sn-glycerol 3-phosphate + H+ + Tetradecenoate (n-C14:1) | periplasm | 3.1.1.4 | WP_030090399.1 or WP_082635226.1 or WP_082635318.1 | -
Lysophospholipase L1 (2-acylglycerophosphotidate, n-C14:1) (periplasm) | 1-tetradec-7-enoyl-sn-glycerol 3-phosphate + H2O => Glycerol 3-phosphate + H+ + Tetradecenoate (n-C14:1) | periplasm | 3.1.1.5 | WP_062062822.1 | -
Phospholipase A1 (phosphatidylglycerol, n-C14:1) (periplasm) | H2O + Phosphatidylglycerol (ditetradec-7-enoyl, n-C14:1) => 2-Acyl-sn-glycero-3-phosphoglycerol (n-C14:1) + H+ + Tetradecenoate (n-C14:1) | periplasm | - | WP_030090399.1 or WP_082635226.1 or WP_082635318.1 | -
Phospholipase A2 (phosphatidylglycerol, n-C14:1) (periplasm) | H2O + Phosphatidylglycerol (ditetradec-7-enoyl, n-C14:1) => 1-Acyl-sn-glycero-3-phosphoglycerol (n-C14:1) + H+ + Tetradecenoate (n-C14:1) | periplasm | - | WP_030090399.1 or WP_082635226.1 or WP_082635318.1 | -
Lysophospholipase L1 (2-acylglycerophosphoglycerol, n-C14:1) (periplasm) | 1-Acyl-sn-glycero-3-phosphoglycerol (n-C14:1) + H2O => Glycerophosphoglycerol + H+ + Tetradecenoate (n-C14:1) | periplasm | - | WP_062062822.1 | -
Cardiolipin synthase (periplasmic, n-C16:0) | 2 Phosphatidylglycerol (dihexadecanoyl, n-C16:0) <=> Cardiolipin (tetrahexadecanoyl, n-C16:0) + Glycerol | periplasm | - | WP_051743722.1 or WP_062061555.1 or WP_062067891.1 | -
Cardiolipin hydrolase (periplasm, n-C16:0) | Cardiolipin (tetrahexadecanoyl, n-C16:0) + H2O => H+ + 1,2-dihexadecanoyl-sn-glycerol 3-phosphate + Phosphatidylglycerol (dihexadecanoyl, n-C16:0) | periplasm | - | - | -
Phospholipase A1 (phosphatidate, n-C16:0) (periplasm) | H2O + 1,2-dihexadecanoyl-sn-glycerol 3-phosphate => 2-hexadecanoyl-sn-glycerol 3-phosphate + Hexadecanoate (n-C16:0) | periplasm | 3.1.1.32 | WP_030090399.1 or WP_082635226.1 or WP_082635318.1 | -
Phospholipase A2 (phosphatidate, n-C16:0) (periplasm) | H2O + 1,2-dihexadecanoyl-sn-glycerol 3-phosphate => 1-hexadecanoyl-sn-glycerol 3-phosphate + H+ + Hexadecanoate (n-C16:0) | periplasm | 3.1.1.4 | WP_030090399.1 or WP_082635226.1 or WP_082635318.1 | -
Lysophospholipase L1 (2-acylglycerophosphotidate, n-C16:0) (periplasm) | 1-hexadecanoyl-sn-glycerol 3-phosphate + H2O => Glycerol 3-phosphate + H+ + Hexadecanoate (n-C16:0) | periplasm | 3.1.1.5 | WP_062062822.1 | -
Phospholipase A1 (phosphatidylglycerol, n-C16:0) (periplasm) | H2O + Phosphatidylglycerol (dihexadecanoyl, n-C16:0) => 2-Acyl-sn-glycero-3-phosphoglycerol (n-C16:0) + H+ + Hexadecanoate (n-C16:0) | periplasm | - | WP_030090399.1 or WP_082635226.1 or WP_082635318.1 | -
Phospholipase A2 (phosphatidylglycerol, n-C16:0) (periplasm) | H2O + Phosphatidylglycerol (dihexadecanoyl, n-C16:0) => 1-Acyl-sn-glycero-3-phosphoglycerol (n-C16:0) + H+ + Hexadecanoate (n-C16:0) | periplasm | - | WP_030090399.1 or WP_082635226.1 or WP_082635318.1 | -
Lysophospholipase L1 (2-acylglycerophosphoglycerol, n-C16:0) (periplasm) | 1-Acyl-sn-glycero-3-phosphoglycerol (n-C16:0) + H2O => Glycerophosphoglycerol + H+ + Hexadecanoate (n-C16:0) | periplasm | - | WP_062062822.1 | -
Cardiolipin synthase (periplasmic, n-C16:1) | 2 Phosphatidylglycerol (dihexadec-9-enoyl, n-C16:1) <=> Cardiolipin (tetrahexadec-9-enoyl, n-C16:1) + Glycerol | periplasm | - | WP_051743722.1 or WP_062061555.1 or WP_062067891.1 | -
Cardiolipin hydrolase (periplasm, n-C16:1) | Cardiolipin (tetrahexadec-9-enoyl, n-C16:1) + H2O => H+ + 1,2-dihexadec-9-enoyl-sn-glycerol 3-phosphate + Phosphatidylglycerol (dihexadec-9-enoyl, n-C16:1) | periplasm | - | - | -
Phospholipase A1 (phosphatidate, n-C16:1) (periplasm) | H2O + 1,2-dihexadec-9-enoyl-sn-glycerol 3-phosphate => 2-hexadec-9-enoyl-sn-glycerol 3-phosphate + Hexadecenoate (n-C16:1) | periplasm | - | WP_030090399.1 or WP_082635226.1 or WP_082635318.1 | -
Phospholipase A2 (phosphatidate, n-C16:1) (periplasm) | H2O + 1,2-dihexadec-9-enoyl-sn-glycerol 3-phosphate => 1-hexadec-9-enoyl-sn-glycerol 3-phosphate + H+ + Hexadecenoate (n-C16:1) | periplasm | - | WP_030090399.1 or WP_082635226.1 or WP_082635318.1 | -
Lysophospholipase L1 (2-acylglycerophosphotidate, n-C16:1) (periplasm) | 1-hexadec-9-enoyl-sn-glycerol 3-phosphate + H2O => Glycerol 3-phosphate + H+ + Hexadecenoate (n-C16:1) | periplasm | - | WP_062062822.1 | -
Phospholipase A1 (phosphatidylglycerol, n-C16:1) (periplasm) | H2O + Phosphatidylglycerol (dihexadec-9-enoyl, n-C16:1) => 2-Acyl-sn-glycero-3-phosphoglycerol (n-C16:1) + H+ + Hexadecenoate (n-C16:1) | periplasm | - | WP_030090399.1 or WP_082635226.1 or WP_082635318.1 | -
Phospholipase A2 (phosphatidylglycerol, n-C16:1) (periplasm) | H2O + Phosphatidylglycerol (dihexadec-9-enoyl, n-C16:1) => 1-Acyl-sn-glycero-3-phosphoglycerol (n-C16:1) + H+ + Hexadecenoate (n-C16:1) | periplasm | - | WP_030090399.1 or WP_082635226.1 or WP_082635318.1 | -
Lysophospholipase L1 (2-acylglycerophosphoglycerol, n-C16:1) (periplasm) | 1-Acyl-sn-glycero-3-phosphoglycerol (n-C16:1) + H2O => Glycerophosphoglycerol + H+ + Hexadecenoate (n-C16:1) | periplasm | - | WP_062062822.1 | -
Cardiolipin synthase (periplasmic, n-C18:0) | 2 Phosphatidylglycerol (dioctadecanoyl, n-C18:0) <=> Cardiolipin (tetraoctadecanoyl, n-C18:0) + Glycerol | periplasm | - | WP_051743722.1 or WP_062061555.1 or WP_062067891.1 | -
Cardiolipin hydrolase (periplasm, n-C18:0) | Cardiolipin (tetraoctadecanoyl, n-C18:0) + H2O => H+ + 1,2-dioctadecanoyl-sn-glycerol 3-phosphate + Phosphatidylglycerol (dioctadecanoyl, n-C18:0) | periplasm | - | - | -
Phospholipase A1 (phosphatidate, n-C18:0) (periplasm) | H2O + 1,2-dioctadecanoyl-sn-glycerol 3-phosphate => 2-octadecanoyl-sn-glycerol 3-phosphate + Octadecanoate (n-C18:0) | periplasm | 3.1.1.32 | WP_030090399.1 or WP_082635226.1 or WP_082635318.1 | -
Phospholipase A2 (phosphatidate, n-C18:0) (periplasm) | H2O + 1,2-dioctadecanoyl-sn-glycerol 3-phosphate => 1-octadecanoyl-sn-glycerol 3-phosphate + H+ + Octadecanoate (n-C18:0) | periplasm | 3.1.1.4 | WP_030090399.1 or WP_082635226.1 or WP_082635318.1 | -
Lysophospholipase L1 (2-acylglycerophosphotidate, n-C18:0) (periplasm) | 1-octadecanoyl-sn-glycerol 3-phosphate + H2O => Glycerol 3-phosphate + H+ + Octadecanoate (n-C18:0) | periplasm | 3.1.1.5 | WP_062062822.1 | -
Phospholipase A1 (phosphatidylglycerol, n-C18:0) (periplasm) | H2O + Phosphatidylglycerol (dioctadecanoyl, n-C18:0) => 2-Acyl-sn-glycero-3-phosphoglycerol (n-C18:0) + H+ + Octadecanoate (n-C18:0) | periplasm | - | WP_030090399.1 or WP_082635226.1 or WP_082635318.1 | -
Phospholipase A2 (phosphatidylglycerol, n-C18:0) (periplasm) | H2O + Phosphatidylglycerol (dioctadecanoyl, n-C18:0) => 1-Acyl-sn-glycero-3-phosphoglycerol (n-C18:0) + H+ + Octadecanoate (n-C18:0) | periplasm | - | WP_030090399.1 or WP_082635226.1 or WP_082635318.1 | -
Lysophospholipase L1 (2-acylglycerophosphoglycerol, n-C18:0) (periplasm) | 1-Acyl-sn-glycero-3-phosphoglycerol (n-C18:0) + H2O => Glycerophosphoglycerol + H+ + Octadecanoate (n-C18:0) | periplasm | - | WP_062062822.1 | -
Cardiolipin synthase (periplasmic, n-C18:1) | 2 Phosphatidylglycerol (dioctadec-11-enoyl, n-C18:1) <=> Cardiolipin (tetraoctadec-11-enoyl, n-C18:1) + Glycerol | periplasm | - | WP_051743722.1 or WP_062061555.1 or WP_062067891.1 | -
Cardiolipin hydrolase (periplasm, n-C18:1) | Cardiolipin (tetraoctadec-11-enoyl, n-C18:1) + H2O => H+ + 1,2-dioctadec-11-enoyl-sn-glycerol 3-phosphate + Phosphatidylglycerol (dioctadec-11-enoyl, n-C18:1) | periplasm | - | - | -
Phospholipase A1 (phosphatidate, n-C18:1) (periplasm) | H2O + 1,2-dioctadec-11-enoyl-sn-glycerol 3-phosphate => 2-octadec-11-enoyl-sn-glycerol 3-phosphate + Octadecenoate (n-C18:1) | periplasm | - | WP_030090399.1 or WP_082635226.1 or WP_082635318.1 | -
Phospholipase A2 (phosphatidate, n-C18:1) (periplasm) | H2O + 1,2-dioctadec-11-enoyl-sn-glycerol 3-phosphate => 1-octadec-11-enoyl-sn-glycerol 3-phosphate + H+ + Octadecenoate (n-C18:1) | periplasm | - | WP_030090399.1 or WP_082635226.1 or WP_082635318.1 | -
Lysophospholipase L1 (2-acylglycerophosphotidate, n-C18:1) (periplasm) | 1-octadec-11-enoyl-sn-glycerol 3-phosphate + H2O => Glycerol 3-phosphate + H+ + Octadecenoate (n-C18:1) | periplasm | - | WP_062062822.1 | -
Phospholipase A1 (phosphatidylglycerol, n-C18:1) (periplasm) | H2O + Phosphatidylglycerol (dioctadec-11-enoyl, n-C18:1) => 2-Acyl-sn-glycero-3-phosphoglycerol (n-C18:1) + H+ + Octadecenoate (n-C18:1) | periplasm | - | WP_030090399.1 or WP_082635226.1 or WP_082635318.1 | -
Phospholipase A2 (phosphatidylglycerol, n-C18:1) (periplasm) | H2O + Phosphatidylglycerol (dioctadec-11-enoyl, n-C18:1) => 1-Acyl-sn-glycero-3-phosphoglycerol (n-C18:1) + H+ + Octadecenoate (n-C18:1) | periplasm | - | WP_030090399.1 or WP_082635226.1 or WP_082635318.1 | -
Lysophospholipase L1 (2-acylglycerophosphoglycerol, n-C18:1) (periplasm) | 1-Acyl-sn-glycero-3-phosphoglycerol (n-C18:1) + H2O => Glycerophosphoglycerol + H+ + Octadecenoate (n-C18:1) | periplasm | - | WP_062062822.1 | -
Phosphatidylglycerol phosphate phosphatase (periplasm, n-C14:0) | H2O + Phosphatidylglycerophosphate (ditetradecanoyl, n-C14:0) => Phosphatidylglycerol (ditetradecanoyl, n-C14:0) + Phosphate | periplasm | - | - | -
Phosphatidylglycerol phosphate phosphatase (periplasm, n-C14:1) | H2O + Phosphatidylglycerophosphate (ditetradec-7-enoyl, n-C14:1) => Phosphatidylglycerol (ditetradec-7-enoyl, n-C14:1) + Phosphate | periplasm | - | - | -
Phosphatidylglycerol phosphate phosphatase (periplasm, n-C16:0) | H2O + Phosphatidylglycerophosphate (dihexadecanoyl, n-C16:0) => Phosphatidylglycerol (dihexadecanoyl, n-C16:0) + Phosphate | periplasm | 3.1.3.27 | - | -
Phosphatidylglycerol phosphate phosphatase (periplasm, n-C16:1) | H2O + Phosphatidylglycerophosphate (dihexadec-9-enoyl, n-C16:1) => Phosphatidylglycerol (dihexadec-9-enoyl, n-C16:1) + Phosphate | periplasm | 3.1.3.27 | - | -
Phosphatidylglycerol phosphate phosphatase (periplasm, n-C18:0) | H2O + Phosphatidylglycerophosphate (dioctadecanoyl, n-C18:0) => Phosphatidylglycerol (dioctadecanoyl, n-C18:0) + Phosphate | periplasm | 3.1.3.27 | - | -
Phosphatidylglycerol phosphate phosphatase (periplasm, n-C18:1) | H2O + Phosphatidylglycerophosphate (dioctadec-11-enoyl, n-C18:1) => Phosphatidylglycerol (dioctadec-11-enoyl, n-C18:1) + Phosphate | periplasm | 3.1.3.27 | - | -
Phospholipase A1 (phosphatidylethanolamine, n-C12:0) (periplasm) | H2O + Phosphatidylethanolamine (didodecanoyl, n-C12:0) => 2-Acyl-sn-glycero-3-phosphoethanolamine (n-C12:0) + Dodecanoate (n-C12:0) + H+ | periplasm | - | WP_030090399.1 or WP_082635226.1 or WP_082635318.1 | -
Phospholipase A1 (phosphatidylethanolamine, n-C14:0) (periplasm) | H2O + Phosphatidylethanolamine (ditetradecanoyl, n-C14:0) => 2-Acyl-sn-glycero-3-phosphoethanolamine (n-C14:0) + H+ + Tetradecanoate (n-C14:0) | periplasm | - | WP_030090399.1 or WP_082635226.1 or WP_082635318.1 | -
Phospholipase A1 (phosphatidylethanolamine, n-C14:1) (periplasm) | H2O + Phosphatidylethanolamine (ditetradec-7-enoyl, n-C14:1) => 2-Acyl-sn-glycero-3-phosphoethanolamine (n-C14:1) + H+ + Tetradecenoate (n-C14:1) | periplasm | - | WP_030090399.1 or WP_082635226.1 or WP_082635318.1 | -
Phospholipase A1 (phosphatidylethanolamine, n-C16:0) (periplasm) | H2O + Phosphatidylethanolamine (dihexadecanoyl, n-C16:0) => 2-Acyl-sn-glycero-3-phosphoethanolamine (n-C16:0) + H+ + Hexadecanoate (n-C16:0) | periplasm | 3.1.1.32 | WP_030090399.1 or WP_082635226.1 or WP_082635318.1 | -
Phospholipase A1 (phosphatidylethanolamine, n-C16:1) (periplasm) | H2O + Phosphatidylethanolamine (dihexadec-9enoyl, n-C16:1) => 2-Acyl-sn-glycero-3-phosphoethanolamine (n-C16:1) + H+ + Hexadecenoate (n-C16:1) | periplasm | - | WP_030090399.1 or WP_082635226.1 or WP_082635318.1 | -
Phospholipase A1 (phosphatidylethanolamine, n-C18:0) (periplasm) | H2O + Phosphatidylethanolamine (dioctadecanoyl, n-C18:0) => 2-Acyl-sn-glycero-3-phosphoethanolamine (n-C18:0) + H+ + Octadecanoate (n-C18:0) | periplasm | 3.1.1.32 | WP_030090399.1 or WP_082635226.1 or WP_082635318.1 | -
Phospholipase A1 (phosphatidylethanolamine, n-C18:1) (periplasm) | H2O + Phosphatidylethanolamine (dioctadec-11-enoyl, n-C18:1) => 2-Acyl-sn-glycero-3-phosphoethanolamine (n-C18:1) + H+ + Octadecenoate (n-C18:1) | periplasm | - | WP_030090399.1 or WP_082635226.1 or WP_082635318.1 | -
Phospholipase A2 (phosphatidylethanolamine, n-C12:0) (periplasm) | H2O + Phosphatidylethanolamine (didodecanoyl, n-C12:0) => 1-Acyl-sn-glycero-3-phosphoethanolamine (n-C12:0) + Dodecanoate (n-C12:0) + H+ | periplasm | - | WP_030090399.1 or WP_082635226.1 or WP_082635318.1 | -
Lysophospholipase L1 (2-acylglycerophosphoethanolamine, n-C12:0) (periplasm) | 1-Acyl-sn-glycero-3-phosphoethanolamine (n-C12:0) + H2O => Dodecanoate (n-C12:0) + Sn-Glycero-3-phosphoethanolamine + H+ | periplasm | - | WP_062062822.1 | -
Phospholipase A2 (phosphatidylethanolamine, n-C14:0) (periplasm) | H2O + Phosphatidylethanolamine (ditetradecanoyl, n-C14:0) => 1-Acyl-sn-glycero-3-phosphoethanolamine (n-C14:0) + H+ + Tetradecanoate (n-C14:0) | periplasm | - | WP_030090399.1 or WP_082635226.1 or WP_082635318.1 | -
Lysophospholipase L1 (2-acylglycerophosphoethanolamine, n-C14:0) (periplasm) | 1-Acyl-sn-glycero-3-phosphoethanolamine (n-C14:0) + H2O => Sn-Glycero-3-phosphoethanolamine + H+ + Tetradecanoate (n-C14:0) | periplasm | - | WP_062062822.1 | -
Phospholipase A2 (phosphatidylethanolamine, n-C14:1) (periplasm) | H2O + Phosphatidylethanolamine (ditetradec-7-enoyl, n-C14:1) => 1-Acyl-sn-glycero-3-phosphoethanolamine (n-C14:1) + H+ + Tetradecenoate (n-C14:1) | periplasm | - | WP_030090399.1 or WP_082635226.1 or WP_082635318.1 | -
Lysophospholipase L1 (2-acylglycerophosphoethanolamine, n-C14:1) (periplasm) | 1-Acyl-sn-glycero-3-phosphoethanolamine (n-C14:1) + H2O => Sn-Glycero-3-phosphoethanolamine + H+ + Tetradecenoate (n-C14:1) | periplasm | - | WP_062062822.1 | -
Phospholipase A2 (phosphatidylethanolamine, n-C16:0) (periplasm) | H2O + Phosphatidylethanolamine (dihexadecanoyl, n-C16:0) => 1-Acyl-sn-glycero-3-phosphoethanolamine (n-C16:0) + H+ + Hexadecanoate (n-C16:0) | periplasm | - | WP_030090399.1 or WP_082635226.1 or WP_082635318.1 | -
Lysophospholipase L1 (2-acylglycerophosphoethanolamine, n-C16:0) (periplasm) | 1-Acyl-sn-glycero-3-phosphoethanolamine (n-C16:0) + H2O => Sn-Glycero-3-phosphoethanolamine + H+ + Hexadecanoate (n-C16:0) | periplasm | - | WP_062062822.1 | -
Phospholipase A2 (phosphatidylethanolamine, n-C16:1) (periplasm) | H2O + Phosphatidylethanolamine (dihexadec-9enoyl, n-C16:1) => 1-Acyl-sn-glycero-3-phosphoethanolamine (n-C16:1) + H+ + Hexadecenoate (n-C16:1) | periplasm | - | WP_030090399.1 or WP_082635226.1 or WP_082635318.1 | -
Lysophospholipase L1 (2-acylglycerophosphoethanolamine, n-C16:1) (periplasm) | 1-Acyl-sn-glycero-3-phosphoethanolamine (n-C16:1) + H2O => Sn-Glycero-3-phosphoethanolamine + H+ + Hexadecenoate (n-C16:1) | periplasm | - | WP_062062822.1 | -
Phospholipase A2 (phosphatidylethanolamine, n-C18:0) (periplasm) | H2O + Phosphatidylethanolamine (dioctadecanoyl, n-C18:0) => 1-Acyl-sn-glycero-3-phosphoethanolamine (n-C18:0) + H+ + Octadecanoate (n-C18:0) | periplasm | - | WP_030090399.1 or WP_082635226.1 or WP_082635318.1 | -
Lysophospholipase L1 (2-acylglycerophosphoethanolamine, n-C18:0) (periplasm) | 1-Acyl-sn-glycero-3-phosphoethanolamine (n-C18:0) + H2O => Sn-Glycero-3-phosphoethanolamine + H+ + Octadecanoate (n-C18:0) | periplasm | - | WP_062062822.1 | -
Phospholipase A2 (phosphatidylethanolamine, n-C18:1) (periplasm) | H2O + Phosphatidylethanolamine (dioctadec-11-enoyl, n-C18:1) => 1-Acyl-sn-glycero-3-phosphoethanolamine (n-C18:1) + H+ + Octadecenoate (n-C18:1) | periplasm | - | WP_030090399.1 or WP_082635226.1 or WP_082635318.1 | -
Lysophospholipase L1 (2-acylglycerophosphoethanolamine, n-C18:1) (periplasm) | 1-Acyl-sn-glycero-3-phosphoethanolamine (n-C18:1) + H2O => Sn-Glycero-3-phosphoethanolamine + H+ + Octadecenoate (n-C18:1) | periplasm | - | WP_062062822.1 | -
Sulfite reductase | 5 H+ + 3 Nicotinamide adenine dinucleotide - reduced + Sulfite => 3 H2O + Hydrogen sulfide + 3 Nicotinamide adenine dinucleotide | cytosol | - | - | -

Subsystem: Glycerophospholipid metabolism